Organism: Mus musculus (translated from human by orthology)

Regulation collected from pathway and interaction resources:
1. Ar (Androgen receptor) activates (majority of sources) or inhibits [this gene product] [HINT, HPRD, IntAct, Lit-BM-17, SPIKE, Wang; PMID 14638683, 17011549, 17707232, 19345326, 15542435, 25241761, 1370633, 1712248]
2. Serpina5 (Plasma serine protease inhibitor) inhibits [this gene product] [HPRD, SPIKE, Wang; PMID 10209959, 7509746, 8665956, 8732755, 9368023, 16189514]
3. A2m (Alpha-2-macroglobulin-P) inhibits [this gene product] [BioGRID, HPRD, Lit-BM-17, Wang; PMID 1702714, 8583572, 25241761]
4. A3KG93 activates [this gene product] [SPIKE, Wang; PMID 17707232]
5. Foxp1 acts on [this gene product] [SPIKE; PMID 18640093]
6. Serpine1 inhibits [this gene product] [HPRD, Wang; PMID 10209959]
7. Signalling regulators without a cited paper, each inhibits [this gene product]: Appl1, Casp8, Ccnd1, Cdkn2b, Cebpa, Cmtm2a, Cmtm2b, Cmtm3, Ctdsp1, Ctdsp2, Flna, Foxo1, Hdac1, Hdac7, Hnrnpa1, Hoxb13, Kat7, Lats2, Mdm2, Nr2c1, Nr2c2, Pa2g4, Patz1, Pias4, Ptk2b, Rel, Rxra, Rxrb, Rxrg, Tcf4, Tgif1, Uba3, Znf318 [Wang]
8. Signalling regulators without a cited paper, each activates [this gene product]: Brca1, Carm1, Cdk6, Ctnnb1, Egr1, Elane, Esr2, Fhl2, Fkbp4, Foxa1, Ghrh, Gsn, Hip1, Il4, Jun, Kat5, Kdm3a, Kdm4c, Klk1, Klk1b1, Klk1b11, Klk1b16, Klk1b21, Klk1b22, Klk1b24, Klk1b26, Klk1b27, Klk1b3, Klk1b4, [this gene product], Klk1b8, Klk1b9, Mak, Med1, Myo6, Ncoa1, Ncoa2, Ncoa4, Ncoa6, Nono, Nrip1, Pawr, Pelp1, Pias1, Pias3, Pou2f1, Prdx1, Prkdc, Ranbp9, Rps6ka3, Runx2, Smarca2, Smarcc1, Smarce1, Spdef, Svil, Tgfb1i1, Tmf1, Trim24, Ube3a, Vav3, Xrcc5, Xrcc6 [Wang]; Insr, Ntrk1, Ntrk2, Ntrk3 [KEGG]
9. Signalling regulators without a cited paper, each activates (majority of sources) or inhibits [this gene product]: Src [Wang]
10. Ar (Androgen receptor) activates (majority of sources) or inhibits [this gene product] [DoRothEA-A, DoRothEA-reviews, ExTRI, GEREDB, GOA, HTRI, HTRIdb, IntAct, KEGG, KEGG-MEDICUS, NTNU.Curated, RegNetwork, SIGNOR, TFactS, TRED, TRRUST, DoRothEA confidence A; PMID 10075669, 10547578, 10625666, 10898343, 11006269, 11034093, 11059779, 11238180, 11299734, 11377978, 11504717, 11532861, 11571582, 11867260, 11894840, 11994312, 12111703, 12114445, 12376473, 12376534, 12463425, 12539223, 12648523, 12651911, 12670590, 12782640, 12917209, 12958311, 1370633, 14517289, 14715080, 14729601, 14767470, 15131260, 15368351, 15514031, 15543614, 15557561, 15640095, 15640443, 15833875, 15923603, 16020662, 16081584, 16137620, 16140973, 16275987, 16342680, 16373397, 16425097, 16434977, 16452400, 16508948, 16724108, 16751804, 16914734, 17011549, 17075604, 17094454, 17426252, 17433535, 17534890, 17566103, 17653089, 18092350, 18640093, 18758709, 18780293, 18829551, 19013180, 19274665, 19389135, 20069563, 20103546, 20181722, 20568894, 20688158, 20709811, 21308712, 21541973, 21780100, 21885566, 21981678, 22155408, 22179832, 22245379, 22473899, 22597536, 22654108, 22695118, 23662037, 23667504, 23884959, 24307657, 7514587, 7686046, 8626436, 9044850, 9052414, 9211894, 9241247, 9316650, 9719026, 24937452]
11. Sp1 induces transcription of [this gene product] [DoRothEA-A, ExTRI, HTRI, HTRIdb, NTNU.Curated, SIGNOR, TRRUST, DoRothEA confidence A; PMID 14726517, 15661808, 15708372, 23662037, 8526898, 9154804]
12. Nkx3-1 (Homeobox protein Nkx-3.1) represses transcription of [this gene product] [ExTRI, GOA, TRRUST, DoRothEA confidence D; PMID 16201967, 17483333, 18360715, 22155408]
13. Spdef (SAM pointed domain-containing Ets transcription factor) induces transcription of [this gene product] [ExTRI, TRRUST, DoRothEA confidence D; PMID 10625666, 16237704, 17483333]
14. Tp53 (Cellular tumor antigen p53) represses transcription of [this gene product] [ExTRI, RegNetwork, TFactS, TRED, DoRothEA confidence A; PMID 11504717, 11791186, 15540784]
15. Cebpa (CCAAT/enhancer-binding protein alpha) represses transcription of [this gene product] [ExTRI, NTNU.Curated; PMID 16455820, 16774685]
16. Hif1a (Hypoxia-inducible factor 1-alpha) induces transcription of [this gene product] [ExTRI, TFactS, TFe, TRRUST, DoRothEA confidence A; PMID 17426252, 23884959]
17. Jun (Transcription factor Jun) inhibits (majority of sources) or activates [this gene product] [ExTRI, NTNU.Curated; PMID 9211894, 9867253]
18. Kat5 (Histone acetyltransferase KAT5) induces transcription of [this gene product] [ExTRI, NTNU.Curated; PMID 11994312, 12717424]
19. Nfkb1 (Nuclear factor NF-kappa-B p105 subunit) activates (majority of sources) or inhibits [this gene product] [DoRothEA-A, RegNetwork, SIGNOR, TFactS, TRED, TRRUST, DoRothEA confidence A; PMID 11909978, 15517885]
20. Rela (Transcription factor p65) activates (majority of sources) or inhibits [this gene product] [TFactS, TRRUST, DoRothEA confidence A; PMID 11909978, 15517885]
21. Aatf (Protein AATF) induces transcription of [this gene product] [SIGNOR, TRRUST; PMID 23146908]
22. Btg2 (Protein BTG2) represses transcription of [this gene product] [SIGNOR, TRRUST; PMID 21172304]
23. Creb1 (Cyclic AMP-responsive element-binding protein 1) induces transcription of [this gene product] [ExTRI, NTNU.Curated; PMID 15691881]
24. Ctnnb1 (Catenin beta-1) induces transcription of [this gene product] [TFactS; PMID 12782598]
25. Egr1 (Early growth response protein 1) represses transcription of [this gene product] [PAZAR, TRRUST, DoRothEA confidence D; PMID 15517885]
26. Ep300 (Histone acetyltransferase p300) induces transcription of [this gene product] [TRRUST; PMID 23884959]
27. Esrra (Steroid hormone receptor ERR1) induces transcription of [this gene product] [ExTRI, NTNU.Curated; PMID 18697814]
28. Foxp1 represses transcription of [this gene product] [ExTRI, SIGNOR, TFe, TRRUST, DoRothEA confidence A; PMID 18640093]
29. Fus (RNA-binding protein FUS) induces transcription of [this gene product] [TRRUST; PMID 21909421]
30. Gata3 (Trans-acting T-cell-specific transcription factor GATA-3) induces transcription of [this gene product] [ExTRI, GEREDB, NTNU.Curated, PAZAR, TRRUST, DoRothEA confidence D; PMID 19232384]
31. Hdac1 (Histone deacetylase 1) represses transcription of [this gene product] [SIGNOR; PMID 11994312]
32. Ncoa4 induces transcription of [this gene product] [SIGNOR, TRRUST; PMID 18649734]
33. Nfia (Nuclear factor 1 A-type) induces transcription of [this gene product] [ExTRI, NTNU.Curated; PMID 8526898]
34. Pa2g4 (Proliferation-associated protein 2G4) represses transcription of [this gene product] [SIGNOR, TRRUST, DoRothEA confidence D; PMID 16254079]
35. Pgr (Progesterone receptor) induces transcription of [this gene product] [HOCOMOCO, RegNetwork, TRED, TRRUST, DoRothEA confidence A; PMID 9052414]
36. Rel induces transcription of [this gene product] [TRRUST, DoRothEA confidence D; PMID 17011549]
37. Rreb1 (Ras-responsive element-binding protein 1) represses transcription of [this gene product] [DoRothEA-A, ExTRI, HTRI, HTRIdb, NTNU.Curated, SIGNOR, TRRUST, DoRothEA confidence A; PMID 17550981]
38. Runx1 induces transcription of [this gene product] [DoRothEA-A, ExTRI, HTRI, HTRIdb, TRRUST, DoRothEA confidence A; PMID 16237704]
39. Runx2 (Runt-related transcription factor 2) induces transcription of [this gene product] [ExTRI, NTNU.Curated, TRRUST, DoRothEA confidence D; PMID 16237704]
40. Sin3a (Paired amphipathic helix protein Sin3a) represses transcription of [this gene product] [SIGNOR, TRRUST; PMID 16254079]
41. Sp3 (Transcription factor Sp3) induces transcription of [this gene product] [DoRothEA-A, ExTRI, HTRI, HTRIdb, RegNetwork, SIGNOR, TRED, TRRUST, DoRothEA confidence A; PMID 15708372]
42. Srcap induces transcription of [this gene product] [SIGNOR, TRRUST, DoRothEA confidence D; PMID 20432434]
43. Trps1 induces transcription of [this gene product] [ExTRI, TRRUST, DoRothEA confidence D; PMID 14680804]
44. Wt1 induces transcription of [this gene product] [ExTRI, TRRUST, DoRothEA confidence D; PMID 18631392]
45. Yy1 (Transcriptional repressor protein YY1) induces transcription of [this gene product] [ExTRI, NTNU.Curated; PMID 19668226]
46. Transcription factors without a cited paper, each regulates transcription of [this gene product]: Foxa1 [PAZAR, TFe, DoRothEA confidence A]
47. Binding partners, no direction known: Serpinb6 [BioGRID, HPRD, SPIKE; PMID 11745444, 10463585, 16189514]

Target: Klk1b5
Identifier: P15945
Protein name: Kallikrein 1-related peptidase b5